Glycerophospholipid metabolism in Cruoricaptor ignavus DSM 25479
Subsystem of EMBL GEMs Cruoricaptor ignavus DSM 25479, a genome-scale metabolic model of Cruoricaptor ignavus DSM 25479. It holds 89 reactions and 13 genes.
The model file names no subsystems; reactions are grouped by the subsystem or pathway that their identifiers have in BiGG, VMH, KEGG or MetaCyc, so a group may be only a fragment of its pathway.

- H+ + Cis-octadec-11-enoyl-[acyl-carrier protein] (n-C18:1) + Phosphate -> Acyl carrier protein + Octadecanoyl-phosphate (n-C18:1) in the cytosol. Acyl-(acyl carrier protein):phosphate acyltransferase (C18:1), no gene assigned.
- H2O + Octadecanoyl-phosphate (n-C18:1) -> 2 H+ + Octadecenoate (n-C18:1) + Phosphate in the cytosol. Acylphosphatase (C18:1), no gene assigned.
- 2-Acyl-sn-glycero-3-phosphoglycerol (n-C18:1) + ATP + Octadecenoate (n-C18:1) -> AMP + Phosphatidylglycerol (dioctadec-11-enoyl, n-C18:1) + Diphosphate in the cytosol. 2-acyl-glycerophospho-glycerol acyltransferase (n-C18:1), encoded by WP_073179231.1.
- 1,2-Diacyl-sn-glycerol (didodecanoyl, n-C12:0) + ATP -> ADP + H+ + 1,2-didodecanoyl-sn-glycerol 3-phosphate in the cytosol. Diacylglycerol kinase (n-C12:0), encoded by WP_073178166.1.
- CTP + H+ + 1,2-didodecanoyl-sn-glycerol 3-phosphate -> CDP-1,2-didodecanoylglycerol + Diphosphate in the cytosol. CDP-diacylglycerol synthetase (n-C12:0) (EC 2.7.7.41), encoded by WP_073177861.1 or WP_073178762.1.
- CDP-1,2-didodecanoylglycerol + L-Serine -> CMP + H+ + Phosphatidylserine (didodecanoyl, n-C12:0) in the cytosol. Phosphatidylserine syntase (n-C12:0) (EC 2.7.8.8), encoded by WP_073179816.1.
- H+ + Phosphatidylserine (didodecanoyl, n-C12:0) -> CO2 + Phosphatidylethanolamine (didodecanoyl, n-C12:0) in the cytosol. Phosphatidylserine decarboxylase (n-C12:0) (EC 4.1.1.65), encoded by WP_073177862.1.
- 1,2-Diacyl-sn-glycerol (ditetradecanoyl, n-C14:0) + ATP -> ADP + H+ + 1,2-ditetradecanoyl-sn-glycerol 3-phosphate in the cytosol. Diacylglycerol kinase (n-C14:0), encoded by WP_073178166.1.
- CTP + H+ + 1,2-ditetradecanoyl-sn-glycerol 3-phosphate -> CDP-1,2-ditetradecanoylglycerol + Diphosphate in the cytosol. CDP-diacylglycerol synthetase (n-C14:0) (EC 2.7.7.41), encoded by WP_073177861.1 or WP_073178762.1.
- CDP-1,2-ditetradecanoylglycerol + Glycerol 3-phosphate -> CMP + H+ + Phosphatidylglycerophosphate (ditetradecanoyl, n-C14:0) in the cytosol. Phosphatidylglycerol synthase (n-C14:0), no gene assigned.
- 1,2-Diacyl-sn-glycerol (ditetradec-7-enoyl, n-C14:1) + ATP -> ADP + H+ + 1,2-ditetradec-7-enoyl-sn-glycerol 3-phosphate in the cytosol. Diacylglycerol kinase (n-C14:1), encoded by WP_073178166.1.
- CTP + H+ + 1,2-ditetradec-7-enoyl-sn-glycerol 3-phosphate -> CDP-1,2-ditetradec-7-enoylglycerol + Diphosphate in the cytosol. CDP-diacylglycerol synthetase (n-C14:1) (EC 2.7.7.41), encoded by WP_073177861.1.
- CDP-1,2-ditetradec-7-enoylglycerol + Glycerol 3-phosphate -> CMP + H+ + Phosphatidylglycerophosphate (ditetradec-7-enoyl, n-C14:1) in the cytosol. Phosphatidylglycerol synthase (n-C14:1), no gene assigned.
- CDP-1,2-ditetradec-7-enoylglycerol + L-Serine -> CMP + H+ + Phosphatidylserine (ditetradec-7-enoyl, n-C14:1) in the cytosol. Phosphatidylserine syntase (n-C14:1), encoded by WP_073179816.1.
- H+ + Phosphatidylserine (ditetradec-7-enoyl, n-C14:1) -> CO2 + Phosphatidylethanolamine (ditetradec-7-enoyl, n-C14:1) in the cytosol. Phosphatidylserine decarboxylase (n-C14:1), encoded by WP_073177862.1.
- 1,2-Diacyl-sn-glycerol (dihexadecanoyl, n-C16:0) + ATP -> ADP + H+ + 1,2-dihexadecanoyl-sn-glycerol 3-phosphate in the cytosol. Diacylglycerol kinase (n-C16:0) (EC 2.7.1.107), encoded by WP_073178166.1.
- CTP + H+ + 1,2-dihexadecanoyl-sn-glycerol 3-phosphate -> CDP-1,2-dihexadecanoylglycerol + Diphosphate in the cytosol. CDP-diacylglycerol synthetase (n-C16:0) (EC 2.7.7.41), encoded by WP_073177861.1 or WP_073178762.1.
- CDP-1,2-dihexadecanoylglycerol + L-Serine -> CMP + H+ + Phosphatidylserine (dihexadecanoyl, n-C16:0) in the cytosol. Phosphatidylserine syntase (n-C16:0) (EC 2.7.8.8), encoded by WP_073179816.1.
- H+ + Phosphatidylserine (dihexadecanoyl, n-C16:0) -> CO2 + Phosphatidylethanolamine (dihexadecanoyl, n-C16:0) in the cytosol. Phosphatidylserine decarboxylase (n-C16:0) (EC 4.1.1.65), encoded by WP_073177862.1.
- 1,2-Diacyl-sn-glycerol (dihexadec-9-enoyl, n-C16:1) + ATP -> ADP + H+ + 1,2-dihexadec-9-enoyl-sn-glycerol 3-phosphate in the cytosol. Diacylglycerol kinase (n-C16:1), encoded by WP_073178166.1.
- CTP + H+ + 1,2-dihexadec-9-enoyl-sn-glycerol 3-phosphate -> CDP-1,2-dihexadec-9-enoylglycerol + Diphosphate in the cytosol. CDP-diacylglycerol synthetase (n-C16:1) (EC 2.7.7.41), encoded by WP_073177861.1 or WP_073178762.1.
- CDP-1,2-dihexadec-9-enoylglycerol + Glycerol 3-phosphate -> CMP + H+ + Phosphatidylglycerophosphate (dihexadec-9-enoyl, n-C16:1) in the cytosol. Phosphatidylglycerol synthase (n-C16:1) (EC 2.7.8.5), no gene assigned.
- CDP-1,2-dihexadec-9-enoylglycerol + L-Serine -> CMP + H+ + Phosphatidylserine (dihexadec-9-enoyl, n-C16:1) in the cytosol. Phosphatidylserine syntase (n-C16:1) (EC 2.7.8.8), encoded by WP_073179816.1.
- H+ + Phosphatidylserine (dihexadec-9-enoyl, n-C16:1) -> CO2 + Phosphatidylethanolamine (dihexadec-9enoyl, n-C16:1) in the cytosol. Phosphatidylserine decarboxylase (n-C16:1) (EC 4.1.1.65), encoded by WP_073177862.1.
- 1,2-Diacyl-sn-glycerol (dioctadecanoyl, n-C18:0) + ATP -> ADP + H+ + 1,2-dioctadecanoyl-sn-glycerol 3-phosphate in the cytosol. Diacylglycerol kinase (n-C18:0), encoded by WP_073178166.1.
- CTP + H+ + 1,2-dioctadecanoyl-sn-glycerol 3-phosphate -> CDP-1,2-dioctadecanoylglycerol + Diphosphate in the cytosol. CDP-diacylglycerol synthetase (n-C18:0) (EC 2.7.7.41), encoded by WP_073177861.1 or WP_073178762.1.
- CDP-1,2-dioctadecanoylglycerol + Glycerol 3-phosphate -> CMP + H+ + Phosphatidylglycerophosphate (dioctadecanoyl, n-C18:0) in the cytosol. Phosphatidylglycerol synthase (n-C18:0) (EC 2.7.8.5), no gene assigned.
- CDP-1,2-dioctadecanoylglycerol + L-Serine -> CMP + H+ + Phosphatidylserine (dioctadecanoyl, n-C18:0) in the cytosol. Phosphatidylserine syntase (n-C18:0) (EC 2.7.8.8), encoded by WP_073179816.1.
- H+ + Phosphatidylserine (dioctadecanoyl, n-C18:0) -> CO2 + Phosphatidylethanolamine (dioctadecanoyl, n-C18:0) in the cytosol. Phosphatidylserine decarboxylase (n-C18:0) (EC 4.1.1.65), encoded by WP_073177862.1.
- 1,2-Diacyl-sn-glycerol (dioctadec-11-enoyl, n-C18:1) + ATP -> ADP + H+ + 1,2-dioctadec-11-enoyl-sn-glycerol 3-phosphate in the cytosol. Diacylglycerol kinase (n-C18:1), encoded by WP_073178166.1.
- CTP + H+ + 1,2-dioctadec-11-enoyl-sn-glycerol 3-phosphate -> CDP-1,2-dioctadec-11-enoylglycerol + Diphosphate in the cytosol. CDP-diacylglycerol synthetase (n-C18:1) (EC 2.7.7.41), encoded by WP_073177861.1 or WP_073178762.1.
- CDP-1,2-dioctadec-11-enoylglycerol + L-Serine -> CMP + H+ + Phosphatidylserine (dioctadec-11-enoyl, n-C18:1) in the cytosol. Phosphatidylserine syntase (n-C18:1) (EC 2.7.8.8), encoded by WP_073179816.1.
- H+ + Phosphatidylserine (dioctadec-11-enoyl, n-C18:1) -> CO2 + Phosphatidylethanolamine (dioctadec-11-enoyl, n-C18:1) in the cytosol. Phosphatidylserine decarboxylase (n-C18:1) (EC 4.1.1.65), encoded by WP_073177862.1.
- 2-Acyl-sn-glycero-3-phosphoethanolamine (n-C12:0) + H2O -> Dodecanoate (n-C12:0) + Sn-Glycero-3-phosphoethanolamine + H+ in the cytosol. Lysophospholipase L2 (2-acylglycerophosphoethanolamine, n-C12:0), no gene assigned.
- 2-Acyl-sn-glycero-3-phosphoglycerol (n-C12:0) + ATP + Dodecanoate (n-C12:0) -> AMP + Phosphatidylglycerol (didodecanoyl, n-C12:0) + Diphosphate in the cytosol. 2-acyl-glycerophospho-glycerol acyltransferase (n-C12:0), encoded by WP_073179231.1.
- Sn-Glycero-3-phosphoethanolamine + H2O -> Ethanolamine + Glycerol 3-phosphate + H+ in the cytosol. Glycerophosphodiester phosphodiesterase (Glycerophosphoethanolamine) (EC 3.1.4.46), encoded by WP_073179298.1 or WP_073179299.1 or WP_073180195.1.
- Dodecanoyl-ACP (n-C12:0ACP) + Glycerol 3-phosphate -> 1-dodecanoyl-sn-glycerol 3-phosphate + Acyl carrier protein in the cytosol. Glycerol-3-phosphate acyltransferase (C12:0) (EC 2.3.1.15), no gene assigned.
- 1-dodecanoyl-sn-glycerol 3-phosphate + Dodecanoyl-ACP (n-C12:0ACP) -> Acyl carrier protein + 1,2-didodecanoyl-sn-glycerol 3-phosphate in the cytosol. 1-tetradecanoyl-sn-glycerol 3-phosphate O-acyltransferase (n-C12:0) (EC 2.3.1.51), encoded by WP_073178778.1.
- Glycerol 3-phosphate + Myristoyl-ACP (n-C14:0ACP) -> 1-tetradecanoyl-sn-glycerol 3-phosphate + Acyl carrier protein in the cytosol. Glycerol-3-phosphate acyltransferase (C14:0) (EC 2.3.1.15), no gene assigned.
- 1-tetradecanoyl-sn-glycerol 3-phosphate + Myristoyl-ACP (n-C14:0ACP) -> Acyl carrier protein + 1,2-ditetradecanoyl-sn-glycerol 3-phosphate in the cytosol. 1-tetradecanoyl-sn-glycerol 3-phosphate O-acyltransferase (n-C14:0) (EC 2.3.1.51), encoded by WP_073178778.1.
- Glycerol 3-phosphate + Cis-tetradec-7-enoyl-[acyl-carrier protein] (n-C14:1) -> 1-tetradec-7-enoyl-sn-glycerol 3-phosphate + Acyl carrier protein in the cytosol. Glycerol-3-phosphate acyltransferase (C14:1) (EC 2.3.1.15), no gene assigned.
- 1-tetradec-7-enoyl-sn-glycerol 3-phosphate + Cis-tetradec-7-enoyl-[acyl-carrier protein] (n-C14:1) -> Acyl carrier protein + 1,2-ditetradec-7-enoyl-sn-glycerol 3-phosphate in the cytosol. 1-tetradec-7-enoyl-sn-glycerol 3-phosphate O-acyltransferase (n-C14:1) (EC 2.3.1.51), encoded by WP_073178778.1.
- Glycerol 3-phosphate + Palmitoyl-ACP (n-C16:0ACP) -> 1-hexadecanoyl-sn-glycerol 3-phosphate + Acyl carrier protein in the cytosol. Glycerol-3-phosphate acyltransferase (C16:0) (EC 2.3.1.15), no gene assigned.
- 1-hexadecanoyl-sn-glycerol 3-phosphate + Palmitoyl-ACP (n-C16:0ACP) -> Acyl carrier protein + 1,2-dihexadecanoyl-sn-glycerol 3-phosphate in the cytosol. 1-hexadecanoyl-sn-glycerol 3-phosphate O-acyltransferase (n-C16:0) (EC 2.3.1.51), encoded by WP_073178778.1 or WP_073179622.1.
- Glycerol 3-phosphate + Cis-hexadec-9-enoyl-[acyl-carrier protein] (n-C16:1) -> 1-hexadec-9-enoyl-sn-glycerol 3-phosphate + Acyl carrier protein in the cytosol. Glycerol-3-phosphate acyltransferase (C16:1) (EC 2.3.1.15), no gene assigned.
- 1-hexadec-9-enoyl-sn-glycerol 3-phosphate + Cis-hexadec-9-enoyl-[acyl-carrier protein] (n-C16:1) -> Acyl carrier protein + 1,2-dihexadec-9-enoyl-sn-glycerol 3-phosphate in the cytosol. 1-hexadec-7-enoyl-sn-glycerol 3-phosphate O-acyltransferase (n-C16:1) (EC 2.3.1.51), encoded by WP_073178778.1.
- Glycerol 3-phosphate + Octadecanoyl-ACP (n-C18:0ACP) -> 1-octadecanoyl-sn-glycerol 3-phosphate + Acyl carrier protein in the cytosol. Glycerol-3-phosphate acyltransferase (C18:0) (EC 2.3.1.15), no gene assigned.
- 1-octadecanoyl-sn-glycerol 3-phosphate + Octadecanoyl-ACP (n-C18:0ACP) -> Acyl carrier protein + 1,2-dioctadecanoyl-sn-glycerol 3-phosphate in the cytosol. 1-octadecanoyl-sn-glycerol 3-phosphate O-acyltransferase (n-C18:0) (EC 2.3.1.51), encoded by WP_073178778.1.
- Glycerol 3-phosphate + NAD+ <-> Dihydroxyacetone phosphate + H+ + NADH in the cytosol. Glycerol-3-phosphate dehydrogenase (NAD) (EC 1.1.1.94), encoded by WP_073178790.1.
- 2-Acyl-sn-glycero-3-phosphoethanolamine (n-C14:1) + H2O -> Sn-Glycero-3-phosphoethanolamine + H+ + Tetradecenoate (n-C14:1) in the cytosol. Lysophospholipase L2 (2-acylglycerophosphoethanolamine, n-C14:1), no gene assigned.
- 2-Acyl-sn-glycero-3-phosphoethanolamine (n-C14:1) + ATP + Tetradecenoate (n-C14:1) -> AMP + Phosphatidylethanolamine (ditetradec-7-enoyl, n-C14:1) + Diphosphate in the cytosol. 2-acyl-glycerophospho-ethanolamine acyltransferase (n-C14:1), encoded by WP_073179231.1.
- 2-Acyl-sn-glycero-3-phosphoglycerol (n-C14:1) + ATP + Tetradecenoate (n-C14:1) -> AMP + Phosphatidylglycerol (ditetradec-7-enoyl, n-C14:1) + Diphosphate in the cytosol. 2-acyl-glycerophospho-glycerol acyltransferase (n-C14:1), encoded by WP_073179231.1.
- 2-Acyl-sn-glycero-3-phosphoethanolamine (n-C16:0) + H2O -> Sn-Glycero-3-phosphoethanolamine + H+ + Hexadecanoate (n-C16:0) in the cytosol. Lysophospholipase L2 (2-acylglycerophosphoethanolamine, n-C16:0) (EC 3.1.1.5), encoded by WP_073180332.1.
- 2-Acyl-sn-glycero-3-phosphoglycerol (n-C16:0) + ATP + Hexadecanoate (n-C16:0) -> AMP + Phosphatidylglycerol (dihexadecanoyl, n-C16:0) + Diphosphate in the cytosol. 2-acyl-glycerophospho-glycerol acyltransferase (n-C16:0), encoded by WP_073179231.1.
- 2-Acyl-sn-glycero-3-phosphoethanolamine (n-C18:0) + H2O -> Sn-Glycero-3-phosphoethanolamine + H+ + Octadecanoate (n-C18:0) in the cytosol. Lysophospholipase L2 (2-acylglycerophosphoethanolamine, n-C18:0) (EC 3.1.1.5), encoded by WP_073180332.1.
- 2-Acyl-sn-glycero-3-phosphoglycerol (n-C18:0) + ATP + Octadecanoate (n-C18:0) -> AMP + Phosphatidylglycerol (dioctadecanoyl, n-C18:0) + Diphosphate in the cytosol. 2-acyl-glycerophospho-glycerol acyltransferase (n-C18:0), encoded by WP_073179231.1.
- 2-Acyl-sn-glycero-3-phosphoglycerol (n-C14:0) + H2O -> Glycerophosphoglycerol + H+ + Tetradecanoate (n-C14:0) in the cytosol. Lysophospholipase L2 (2-acylglycerophosphoglycerol, n-C14:0), no gene assigned.
- Glycerophosphoglycerol + H2O -> Glycerol + Glycerol 3-phosphate + H+ in the cytosol. Glycerophosphodiester phosphodiesterase (Glycerophosphoglycerol) (EC 3.1.4.46), encoded by WP_073179298.1 or WP_073179299.1 or WP_073180195.1.
- 2-Acyl-sn-glycero-3-phosphoethanolamine (n-C14:0) + ATP + Tetradecanoate (n-C14:0) -> AMP + Phosphatidylethanolamine (ditetradecanoyl, n-C14:0) + Diphosphate in the cytosol. 2-acyl-glycerophospho-ethanolamine acyltransferase (n-C14:0), encoded by WP_073179231.1.
- 2-Acyl-sn-glycero-3-phosphoglycerol (n-C14:0) + ATP + Tetradecanoate (n-C14:0) -> AMP + Phosphatidylglycerol (ditetradecanoyl, n-C14:0) + Diphosphate in the cytosol. 2-acyl-glycerophospho-glycerol acyltransferase (n-C14:0), encoded by WP_073179231.1.
- 2-Acyl-sn-glycero-3-phosphoglycerol (n-C16:1) + H2O -> Glycerophosphoglycerol + H+ + Hexadecenoate (n-C16:1) in the cytosol. Lysophospholipase L2 (2-acylglycerophosphoglycerol, n-C16:1), no gene assigned.
- 2-Acyl-sn-glycero-3-phosphoglycerol (n-C16:1) + ATP + Hexadecenoate (n-C16:1) -> AMP + Phosphatidylglycerol (dihexadec-9-enoyl, n-C16:1) + Diphosphate in the cytosol. 2-acyl-glycerophospho-glycerol acyltransferase (n-C16:1), encoded by WP_073179231.1.
- 2-Acyl-sn-glycero-3-phosphoglycerol (n-C18:0) + H2O -> Glycerophosphoglycerol + H+ + Octadecanoate (n-C18:0) in the cytosol. Lysophospholipase L2 (2-acylglycerophosphoglycerol, n-C18:0), no gene assigned.
- H2O + 1,2-didodecanoyl-sn-glycerol 3-phosphate -> 1,2-Diacyl-sn-glycerol (didodecanoyl, n-C12:0) + Phosphate in the periplasm. Phosphatidate phosphatase (periplasmic, n-C12:0), no gene assigned.
- H2O + 1,2-ditetradecanoyl-sn-glycerol 3-phosphate -> 1,2-Diacyl-sn-glycerol (ditetradecanoyl, n-C14:0) + Phosphate in the periplasm. Phosphatidate phosphatase (periplasmic, n-C14:0), no gene assigned.
- H2O + 1,2-dihexadecanoyl-sn-glycerol 3-phosphate -> 1,2-Diacyl-sn-glycerol (dihexadecanoyl, n-C16:0) + Phosphate in the periplasm. Phosphatidate phosphatase (periplasmic, n-C16:0) (EC 3.1.3.4), no gene assigned.
- H2O + 1,2-dihexadec-9-enoyl-sn-glycerol 3-phosphate -> 1,2-Diacyl-sn-glycerol (dihexadec-9-enoyl, n-C16:1) + Phosphate in the periplasm. Phosphatidate phosphatase (periplasmic, n-C16:1), no gene assigned.
- H2O + 1,2-dioctadecanoyl-sn-glycerol 3-phosphate -> 1,2-Diacyl-sn-glycerol (dioctadecanoyl, n-C18:0) + Phosphate in the periplasm. Phosphatidate phosphatase (periplasmic, n-C18:0), no gene assigned.
- H2O + 1,2-dioctadec-11-enoyl-sn-glycerol 3-phosphate -> 1,2-Diacyl-sn-glycerol (dioctadec-11-enoyl, n-C18:1) + Phosphate in the periplasm. Phosphatidate phosphatase (periplasmic, n-C18:1), no gene assigned.
- H2O + Phosphatidylglycerophosphate (ditetradecanoyl, n-C14:0) -> Phosphatidylglycerol (ditetradecanoyl, n-C14:0) + Phosphate in the periplasm. Phosphatidylglycerol phosphate phosphatase (periplasm, n-C14:0), no gene assigned.
- H2O + Phosphatidylglycerol (ditetradecanoyl, n-C14:0) -> 2-Acyl-sn-glycero-3-phosphoglycerol (n-C14:0) + H+ + Tetradecanoate (n-C14:0) in the periplasm. Phospholipase A1 (phosphatidylglycerol, n-C14:0) (periplasm), no gene assigned.
- H2O + Phosphatidylglycerophosphate (ditetradec-7-enoyl, n-C14:1) -> Phosphatidylglycerol (ditetradec-7-enoyl, n-C14:1) + Phosphate in the periplasm. Phosphatidylglycerol phosphate phosphatase (periplasm, n-C14:1), no gene assigned.
- 2 Phosphatidylglycerol (ditetradec-7-enoyl, n-C14:1) <-> Cardiolipin (tetratetradec-7-enoyl, n-C14:1) + Glycerol in the periplasm. Cardiolipin synthase (periplasmic, n-C14:1), no gene assigned.
- Cardiolipin (tetratetradec-7-enoyl, n-C14:1) + H2O -> H+ + 1,2-ditetradec-7-enoyl-sn-glycerol 3-phosphate + Phosphatidylglycerol (ditetradec-7-enoyl, n-C14:1) in the periplasm. Cardiolipin hydrolase (periplasm, n-C14:1), no gene assigned.
- H2O + 1,2-ditetradec-7-enoyl-sn-glycerol 3-phosphate -> 1,2-Diacyl-sn-glycerol (ditetradec-7-enoyl, n-C14:1) + Phosphate in the periplasm. Phosphatidate phosphatase (periplasmic, n-C14:1), no gene assigned.
- H2O + Phosphatidylglycerol (ditetradec-7-enoyl, n-C14:1) -> 2-Acyl-sn-glycero-3-phosphoglycerol (n-C14:1) + H+ + Tetradecenoate (n-C14:1) in the periplasm. Phospholipase A1 (phosphatidylglycerol, n-C14:1) (periplasm), no gene assigned.
- H2O + Phosphatidylglycerophosphate (dihexadec-9-enoyl, n-C16:1) -> Phosphatidylglycerol (dihexadec-9-enoyl, n-C16:1) + Phosphate in the periplasm. Phosphatidylglycerol phosphate phosphatase (periplasm, n-C16:1) (EC 3.1.3.27), no gene assigned.
- H2O + Phosphatidylglycerol (dihexadec-9-enoyl, n-C16:1) -> 2-Acyl-sn-glycero-3-phosphoglycerol (n-C16:1) + H+ + Hexadecenoate (n-C16:1) in the periplasm. Phospholipase A1 (phosphatidylglycerol, n-C16:1) (periplasm), no gene assigned.
- H2O + Phosphatidylglycerophosphate (dioctadecanoyl, n-C18:0) -> Phosphatidylglycerol (dioctadecanoyl, n-C18:0) + Phosphate in the periplasm. Phosphatidylglycerol phosphate phosphatase (periplasm, n-C18:0) (EC 3.1.3.27), no gene assigned.
- H2O + Phosphatidylglycerol (dioctadecanoyl, n-C18:0) -> 2-Acyl-sn-glycero-3-phosphoglycerol (n-C18:0) + H+ + Octadecanoate (n-C18:0) in the periplasm. Phospholipase A1 (phosphatidylglycerol, n-C18:0) (periplasm), no gene assigned.
- H2O + Phosphatidylethanolamine (didodecanoyl, n-C12:0) -> 2-Acyl-sn-glycero-3-phosphoethanolamine (n-C12:0) + Dodecanoate (n-C12:0) + H+ in the periplasm. Phospholipase A1 (phosphatidylethanolamine, n-C12:0) (periplasm), no gene assigned.
- H2O + Phosphatidylethanolamine (ditetradecanoyl, n-C14:0) -> 2-Acyl-sn-glycero-3-phosphoethanolamine (n-C14:0) + H+ + Tetradecanoate (n-C14:0) in the periplasm. Phospholipase A1 (phosphatidylethanolamine, n-C14:0) (periplasm), no gene assigned.
- H2O + Phosphatidylethanolamine (ditetradec-7-enoyl, n-C14:1) -> 2-Acyl-sn-glycero-3-phosphoethanolamine (n-C14:1) + H+ + Tetradecenoate (n-C14:1) in the periplasm. Phospholipase A1 (phosphatidylethanolamine, n-C14:1) (periplasm), no gene assigned.
- H2O + Phosphatidylethanolamine (dihexadecanoyl, n-C16:0) -> 2-Acyl-sn-glycero-3-phosphoethanolamine (n-C16:0) + H+ + Hexadecanoate (n-C16:0) in the periplasm. Phospholipase A1 (phosphatidylethanolamine, n-C16:0) (periplasm) (EC 3.1.1.32), no gene assigned.
- H2O + Phosphatidylethanolamine (dioctadecanoyl, n-C18:0) -> 2-Acyl-sn-glycero-3-phosphoethanolamine (n-C18:0) + H+ + Octadecanoate (n-C18:0) in the periplasm. Phospholipase A1 (phosphatidylethanolamine, n-C18:0) (periplasm) (EC 3.1.1.32), no gene assigned.
- H2O + Phosphatidylglycerol (didodecanoyl, n-C12:0) -> 2-Acyl-sn-glycero-3-phosphoglycerol (n-C12:0) + Dodecanoate (n-C12:0) + H+ in the periplasm. Phospholipase A1 (phosphatidylglycerol, n-C12:0) (periplasm), no gene assigned.
- H2O + Phosphatidylglycerol (dihexadecanoyl, n-C16:0) -> 2-Acyl-sn-glycero-3-phosphoglycerol (n-C16:0) + H+ + Hexadecanoate (n-C16:0) in the periplasm. Phospholipase A1 (phosphatidylglycerol, n-C16:0) (periplasm), no gene assigned.
- H2O + Phosphatidylglycerol (dioctadec-11-enoyl, n-C18:1) -> 2-Acyl-sn-glycero-3-phosphoglycerol (n-C18:1) + H+ + Octadecenoate (n-C18:1) in the periplasm. Phospholipase A1 (phosphatidylglycerol, n-C18:1) (periplasm), no gene assigned.
- 5 H+ + 3 NADH + Sulfite -> 3 H2O + Hydrogen sulfide + 3 NAD+ in the cytosol. Sulfite reductase, no gene assigned.

Genes: WP_073179231.1, WP_073178778.1, WP_073179622.1, WP_073178166.1, WP_073177861.1, WP_073178762.1, WP_073178790.1, WP_073179298.1, WP_073179299.1, WP_073180195.1, WP_073180332.1, WP_073177862.1, WP_073179816.1